# Naphthalene degradation - Erwinia sp. E602
KEGG pathway erwe00626
Organism: Erwinia sp. E602 (Prokaryotes > Bacteria > Enterobacteria > Erwinia)
Genes are placed on KEGG's reference pathway by orthology. The organism may not use every step.
Class: Metabolism > Xenobiotics biodegradation and metabolism

Reactions
  1-Hydroxymethylnaphthalene => 1-Naphthaldehyde. 1-Hydroxymethylnaphthalene + NAD+ <=> 1-Naphthaldehyde + NADH + H+ (R06917, EC 1.1.1.1). Catalysed by S-(hydroxymethyl)glutathione dehydrogenase / alcohol dehydrogenase: GKQ23_08775; acetaldehyde dehydrogenase / alcohol dehydrogenase: adhE (GKQ23_13305).
  (2-Naphthyl)methanol => 2-Naphthaldehyde. (2-Naphthyl)methanol + NAD+ <=> 2-Naphthaldehyde + NADH + H+ (R06927, EC 1.1.1.1). Catalysed by S-(hydroxymethyl)glutathione dehydrogenase / alcohol dehydrogenase: GKQ23_08775; acetaldehyde dehydrogenase / alcohol dehydrogenase: adhE.
